Tetrahydrofolate interconversion in Kytococcus schroeteri

Class: One-carbon metabolism. Proteins placed by automatic annotation (unreviewed entries).

Member: glycine hydroxymethyltransferase (EC 2.1.2.1). Genes: glyA (CYJ76_01380, A0A2I1PD95)
  (6R)-5,10-methylene-5,6,7,8-tetrahydrofolate + glycine + H2O = (6S)-5,6,7,8-tetrahydrofolate + L-serine [RHEA:15481]
Member: formate--tetrahydrofolate ligase (EC 6.3.4.3). Genes: fhs (CYJ76_07800, A0A2I1PA18)
  (6S)-5,6,7,8-tetrahydrofolate + formate + ATP = (6R)-10-formyltetrahydrofolate + ADP + phosphate [RHEA:20221]
Member: methenyltetrahydrofolate cyclohydrolase (EC 3.5.4.9); methylenetetrahydrofolate dehydrogenase (NADP(+)) (EC 1.5.1.5). Genes: folD (CYJ76_09720, A0A2I1P8T6)
  (6R)-5,10-methenyltetrahydrofolate + H2O = (6R)-10-formyltetrahydrofolate + H(+) [RHEA:23700]
  (6R)-5,10-methylene-5,6,7,8-tetrahydrofolate + NADP(+) = (6R)-5,10-methenyltetrahydrofolate + NADPH [RHEA:22812]
Other members. Genes: CYJ76_03010 (A0A2I1PCC6)
